Pathway: Mycolic acid biosynthesis - Roseibium aggregatum
KEGG pathway ragg00074
Organism: Roseibium aggregatum (Prokaryotes > Bacteria > Alphaproteobacteria > Roseibium)
The steps and any description are KEGG's general ones. This genome's genes are matched to them by orthology.
Class: Metabolism > Lipid metabolism

Mycolic acids are alpha-alkyl, beta-hydroxy long-chain fatty acids, which are essential components of the cell walls of mycobacteria and related bacteria such as Nocardia and Rhodococcus. The structures of mycolic acids are composed of a meromycolic chain and an alpha-branch. Functional groups and carbon chain lengths vary depending on the genus, species and strain levels of bacteria. Corynebacteria also synthesize mycolic acids, called corynomycolic acids, which are shorter and less modified than mycobacterial mycolic acids. In mycobacteria, the biosynthetic pathway starts with de novo synthesis and elongation of fatty acids by FAS I and FAS II, respectively. FAS II products undergo further elongation, desaturation and modification to produce meromycolic acids, while carboxylation of very-long-chain acyl-CoA further elongated by FAS I yields carboxyacyl-CoA (alpha-branch). Mycolic beta-ketoester formed by condensation of the activated meromycolic chain and the carboxylated acyl chain, upon reduction, leads to the mature mycolate, TMM (trehalose monomycolate). Mycolyltransferase (Ag85) then catalyzes the transfer of a mycolate from TMM to the cell wall arabinogalactan and to other TMMs to form mAGP and TDM (trehalose dimycolate), respectively.

Reactions:
  Malonyl-CoA + Acyl-carrier protein => Malonyl-[acyl-carrier protein]. Malonyl-CoA + Acyl-carrier protein <=> CoA + Malonyl-[acyl-carrier protein] (R01626, EC 2.3.1.39). Catalysed by [acyl-carrier-protein] S-malonyltransferase: fabD (QUB73_18035).
  Apo-[acyl-carrier protein] => Acyl-carrier protein. CoA + Apo-[acyl-carrier protein] <=> Adenosine 3',5'-bisphosphate + Acyl-carrier protein (R01625, EC 2.7.8.7). Catalysed by holo-[acyl-carrier protein] synthase: acpS (QUB73_18910).

Other genes on the map:
  QUB73_18025: acyl carrier protein [K02078]
